Purine synthesis in Eggerthella sp 1 3 56FAA
Subsystem of AGORA2 Eggerthella sp 1 3 56FAA, a genome-scale metabolic model of Eggerthella sp 1 3 56FAA, version 2.01. It holds 10 reactions and 10 genes.

reaction | equation | compartment | EC | gene rule | PMID
adenylsuccinate lyase | N6-(1,2-Dicarboxyethyl)-AMP <-> AMP + Fumarate | cytosol | 4.3.2.2 | 665943.3.peg.1563 | -
adenylosuccinate lyase | (S)-2-[5-Amino-1-(5-phospho-D-ribosyl)imidazole-4-carboxamido]succinate <-> 5-Amino-1-(5-Phospho-D-ribosyl)imidazole-4-carboxamide + Fumarate | cytosol | 4.3.2.2 | 665943.3.peg.1563 | -
Phosphoribosylaminoimidazolecarboxamide Formyltransferase | 10-Formyltetrahydrofolate + 5-Amino-1-(5-Phospho-D-ribosyl)imidazole-4-carboxamide <-> 5-Formamido-1-(5-phospho-D-ribosyl)imidazole-4-carboxamide + 5,6,7,8-Tetrahydrofolate | cytosol | 2.1.2.3 | 665943.3.2579_12.peg | -
IMP Cyclohydrolase | H2O + IMP <-> 5-Formamido-1-(5-phospho-D-ribosyl)imidazole-4-carboxamide | cytosol | 2.1.2.3, 3.5.4.10 | 665943.3.2579_12.peg | -
Glutamine Phosphoribosyldiphosphate Amidotransferase | L-glutamine + H2O + 5-Phospho-alpha-D-ribose 1-diphosphate -> L-glutamate + Diphosphate + 5-Phospho-beta-D-ribosylamine | cytosol | 2.4.2.14 | 665943.3.1032.peg or 665943.3.2584.peg or 665943.3.876.peg | -
phosphoribosylglycinamide synthetase | ATP + Glycine + 5-Phospho-beta-D-ribosylamine -> ADP + N1-(5-Phospho-D-ribosyl)glycinamide + H+ + phosphate | cytosol | 6.3.4.13 | 665943.3.1348.peg | -
phosphoribosylglycinamide formyltransferase, irreversible | 10-Formyltetrahydrofolate + N1-(5-Phospho-D-ribosyl)glycinamide -> N2-Formyl-N1-(5-phospho-D-ribosyl)glycinamide + H+ + 5,6,7,8-Tetrahydrofolate | cytosol | 2.1.2.2 | 665943.3.2582_3.peg | -
Phosphoribosylformylglycinamidine Synthase | ATP + N2-Formyl-N1-(5-phospho-D-ribosyl)glycinamide + L-glutamine + H2O -> ADP + 2-(Formamido)-N1-(5-phospho-D-ribosyl)acetamidine + L-glutamate + H+ + phosphate | cytosol | 6.3.5.3 | 665943.3.1570_5_6.peg or 665943.3.1570_5_6.peg | -
phosphoribosylaminoimidazole synthase | ATP + 2-(Formamido)-N1-(5-phospho-D-ribosyl)acetamidine -> ADP + 5-amino-1-(5-phospho-D-ribosyl)imidazole + 2 H+ + phosphate | cytosol | 6.3.3.1 | 665943.3.2583_8.peg | -
phosphoribosylaminoimidazolesuccinocarboxamide synthase | 5-amino-1-(5-phospho-D-ribosyl)imidazole-4-carboxylate + L-aspartate + ATP -> (S)-2-[5-Amino-1-(5-phospho-D-ribosyl)imidazole-4-carboxamido]succinate + ADP + H+ + phosphate | cytosol | 6.3.2.6 | 665943.3.1568_10.peg | -